A KEGG organism pathway
Organism: Bacillus haikouensis (Prokaryotes > Bacteria > Bacilli > Bacillus)
Genes are placed on KEGG's reference pathway by orthology. The organism may not use every step.

Reactions:
5-Oxopentanoate <=> Glutarate. 5-Oxopentanoate + NAD+ + H2O <=> Glutarate + NADH + H+ (R02401, EC 1.2.1.20). Catalysed by succinate-semialdehyde dehydrogenase / glutarate-semialdehyde dehydrogenase: KJK41_05820.
Crotonoyl-CoA => (S)-3-Hydroxybutanoyl-CoA. (S)-3-Hydroxybutanoyl-CoA <=> Crotonoyl-CoA + H2O (R03026, EC 4.2.1.17). Catalysed by enoyl-CoA hydratase: KJK41_02240.
Acetoacetyl-CoA => Acetyl-CoA. 2 Acetyl-CoA <=> CoA + Acetoacetyl-CoA (R00238, EC 2.3.1.9). Catalysed by acetyl-CoA C-acetyltransferase: KJK41_14715, KJK41_20990, KJK41_07365.
[Dihydrolipoyllysine-residue succinyltransferase] S-glutaryldihydrolipoyllysine => Glutaryl-CoA. Glutaryl-CoA + Enzyme N6-(dihydrolipoyl)lysine <=> CoA + [Dihydrolipoyllysine-residue succinyltransferase] S-glutaryldihydrolipoyllysine (R02571, EC 2.3.1.61). Catalysed by 2-oxoglutarate dehydrogenase E2 component (dihydrolipoamide succinyltransferase): odhB (KJK41_13245).
Enzyme N6-(dihydrolipoyl)lysine => Enzyme N6-(lipoyl)lysine. Enzyme N6-(dihydrolipoyl)lysine + NAD+ <=> Enzyme N6-(lipoyl)lysine + NADH + H+ (R07618, EC 1.8.1.4). Catalysed by dihydrolipoyl dehydrogenase: lpdA (KJK41_14910), lpdA (KJK41_02320), lpdA (KJK41_08415).
L-Lysine <=> (3S)-3,6-Diaminohexanoate (R00461, EC 5.4.3.2). Catalysed by lysine 2,3-aminomutase: ablA (KJK41_13735).
Acetoacetate + Butanoyl-CoA => Acetoacetyl-CoA. Butanoyl-CoA + Acetoacetate <=> Butanoic acid + Acetoacetyl-CoA (R01365, EC 2.8.3.9). Catalysed by acetate CoA/acetoacetate CoA-transferase alpha subunit: KJK41_13755; acetate CoA/acetoacetate CoA-transferase beta subunit: KJK41_13750.
D-Lysine <=> 6-Amino-2-oxohexanoate. D-Lysine + 2-Oxo acid <=> 6-Amino-2-oxohexanoate + D-Amino acid (R02851, EC 2.6.1.21). Catalysed by D-alanine transaminase: dat (KJK41_17195).
4-Trimethylammoniobutanal => 4-Trimethylammoniobutanoate. 4-Trimethylammoniobutanal + NAD+ + H2O <=> 4-Trimethylammoniobutanoate + NADH + H+ (R03283, EC 1.2.1.3). Catalysed by aldehyde dehydrogenase (NAD+): KJK41_17780, KJK41_02250.

This pathway is Lysine degradation - Bacillus haikouensis.
KEGG pathway bhai00310
Class: Metabolism > Amino acid metabolism
